Reactions with no subsystem in Methylophaga lonarensis MPL
Subsystem of EMBL GEMs Methylophaga lonarensis MPL, a genome-scale metabolic model of Methylophaga lonarensis MPL. It holds 7 reactions and 6 genes.

- Acetaldehyde + H+ + NADPH → Ethanol + NADP+ in the cytosol. Alcohol dehydrogenase (ethanol, NADP) (EC 1.1.1.71), encoded by WP_009726499.1.
- Arsenate + Reduced thioredoxin → Arsenite + H2O + Oxidized thioredoxin in the cytosol. Arsenate reductase (thioredoxin) (EC 1.20.4.4), encoded by WP_009725286.1.
- 2 S-Adenosyl-L-methionine + Coproporphyrinogen III + 2 NADPH + 2 Ferredoxin (oxidized form 4:2) → 2 CO2 + 2 5'-Deoxyadenosine + 2 H+ + 2 L-Methionine + 2 NADP+ + Protoporphyrinogen IX + 2 Ferredoxin (reduced form 4:2) in the cytosol. Oxygen Independent coproporphyrinogen-III oxidase, encoded by WP_009725753.1.
- 0.000215957 10-Formyltetrahydrofolate + 0.497466 L-Alanine + 0.000215957 S-Adenosyl-L-methionine + 0.286451 L-Arginine + 0.233442 L-Asparagine + 0.233442 L-Aspartate + 52.4155 ATP + 0.00504062 Calcium + 0.00504062 Chloride + 0.000557809 CoA + 9.68419e-05 Co2+ + 0.129292 CTP + 0.000686609 Cu2+ + 0.0886878 L-Cysteine + 0.0253397 DATP + 0.0261638 DCTP + 0.0261638 DGTP + 0.0253397 DTTP + 0.000215957 FAD + 0.00650293 Fe2+ + 0.00756142 Fe3+ + 0.254849 L-Glutamine + 0.254849 L-Glutamate + 0.59329 Glycine + 0.208303 GTP + 47.0666 H2O + 0.0917461 L-Histidine + 0.281354 L-Isoleucine + 0.189029 Potassium + 0.436303 L-Leucine + 0.332324 L-Lysine + 0.148832 L-Methionine + 0.00840103 Magnesium + 0.000215957 5,10-Methylenetetrahydrofolate + 0.000669178 Mn2+ + 9.68419e-05 Menaquinol 8 + 0.00177318 NAD+ + 0.000432883 NADP+ + 0.179414 L-Phenylalanine + 0.214074 L-Proline + 0.000215957 Pyridoxal 5'-phosphate + 0.000215957 Riboflavin + 0.208977 L-Serine + 0.004201 Sulfate + 0.000215957 5,6,7,8-Tetrahydrofolate + 0.000215957 Thiamine diphosphate + 0.245675 L-Threonine + 0.0550478 L-Tryptophan + 0.133541 L-Tyrosine + 0.0968419 Undecaprenyl-diphospho-N-acetylmuramoyl-(N-acetylglucosamine)-L-ala-D-glu-meso-2,6-diaminopimeloyl-D-ala-D-ala + 0.139553 UTP + 0.409798 L-Valine + 0.000330231 Zinc → 52.2462 ADP + 52.2462 H+ + 52.242 Phosphate + 0.749462 Diphosphate in the cytosol. Biomass reaction, no gene assigned.
- O-Acetyl-L-serine + Thiosulfate → Acetate + S-Sulfo-L-cysteine in the cytosol. CYSS2 (EC 2.5.1.47), encoded by WP_009726950.1.
- 2 Reduced glutathione + S-Sulfo-L-cysteine ⇌ L-Cysteine + Oxidized glutathione + H+ + Sulfite in the cytosol. SCYSSL, no gene assigned.
- Glutaredoxin (oxidized) + 2 Reduced glutathione → Glutaredoxin (reduced) + Oxidized glutathione in the cytosol. Glutaredoxin reductase (EC 1.8.4.2), encoded by WP_009725191.1 or WP_040577059.1.

Genes: WP_009726499.1, WP_009725286.1, WP_009725753.1, WP_009726950.1, WP_009725191.1, WP_040577059.1